Amino Acid Metabolism in Shimia haliotis DSM 28453
Subsystem of EMBL GEMs Shimia haliotis DSM 28453, a genome-scale metabolic model of Shimia haliotis DSM 28453. It holds 3 reactions and 4 genes.
The model file names no subsystems; reactions are grouped by the subsystem or pathway that their identifiers have in BiGG, VMH, KEGG or MetaCyc, so a group may be only a fragment of its pathway.

1. L-alanine dehydrogenase, EC 1.4.1.1
   L-Alanine + H2O + Nicotinamide adenine dinucleotide => H+ + Nicotinamide adenine dinucleotide - reduced + Ammonium + Pyruvate  (cytosol)
   Genes: WP_093323257.1

2. Ornithine transacetylase, EC 2.3.1.35
   N2-Acetyl-L-ornithine + L-Glutamate <=> N-Acetyl-L-glutamate + Ornithine  (cytosol)
   Genes: WP_093318921.1 or WP_093324072.1

3. Phenylacetate-CoA ligase (hydroxyphenylacetate), EC 6.2.1.-
   ATP + Coenzyme A + 4-Hydroxyphenylacetate => AMP + Diphosphate + 4 Hydroxyphenylacetyl CoA C29H42N7O18P3S  (cytosol)
   Genes: WP_093323632.1

Genes: WP_093323257.1, WP_093318921.1, WP_093324072.1, WP_093323632.1